Glutathione metabolism in Atrichornis clamosus

Class: Sulfur metabolism. Proteins placed by automatic annotation (unreviewed entries).

Member: glutathione gamma-glutamate hydrolase (EC 3.4.19.13); gamma-glutamyltransferase (EC 2.3.2.2). Genes: Ggt1 (ATRCLA_R07640, A0A852NLD1), Ggt7 (ATRCLA_R01052, A0A852PNJ0)
  an S-substituted glutathione + H2O = an S-substituted L-cysteinylglycine + L-glutamate [RHEA:59468]
  an N-terminal (5-L-glutamyl)-[peptide] + an alpha-amino acid = 5-L-glutamyl amino acid + an N-terminal L-alpha-aminoacyl-[peptide] [RHEA:23904]
  glutathione + H2O = L-cysteinylglycine + L-glutamate [RHEA:28807]
Member: glutathione gamma-glutamate hydrolase (EC 3.4.19.13); gamma-glutamyltransferase (EC 2.3.2.2); leukotriene-C4 hydrolase (EC 3.4.19.14). Genes: Ggt5 (ATRCLA_R09398, A0A852NNP7)
  an S-substituted glutathione + H2O = an S-substituted L-cysteinylglycine + L-glutamate [RHEA:59468]
  glutathione + H2O = L-cysteinylglycine + L-glutamate [RHEA:28807]
  an N-terminal (5-L-glutamyl)-[peptide] + an alpha-amino acid = 5-L-glutamyl amino acid + an N-terminal L-alpha-aminoacyl-[peptide] [RHEA:23904]
  leukotriene C4 + H2O = leukotriene D4 + L-glutamate [RHEA:31563]
  S-[(2E,6E,10E)-geranylgeranyl]-L-glutathione + H2O = S-[(2E,6E,10E)-geranylgeranyl]-L-cysteinylglycine + L-glutamate [RHEA:65120]
